Glyoxylate Metabolism in Algoriphagus marincola DSM 16067
Subsystem of EMBL GEMs Algoriphagus marincola DSM 16067, a genome-scale metabolic model of Algoriphagus marincola DSM 16067. It holds 3 reactions and 2 genes.
The model file names no subsystems; reactions are grouped by the subsystem or pathway that their identifiers have in BiGG, VMH, KEGG or MetaCyc, so a group may be only a fragment of its pathway.

reaction | equation | compartment | EC | gene rule | PMID
GLYCK: Glycerate kinase | ATP + (R)-Glycerate => 3-Phospho-D-glycerate + ADP + H+ | cytosol | 2.7.1.31 | WP_026945725.1 | -
GLYCLTDx: Glycolate dehydrogenase (NAD) | Glyoxylate + H+ + NADH => Glycolate + NAD+ | cytosol | 1.1.1.79 | WP_026945810.1 | -
GLYCLTDy: Glycolate dehydrogenase (NADP) | Glyoxylate + H+ + NADPH => Glycolate + NADP+ | cytosol | 1.1.1.79 | WP_026945810.1 | -

Genes: WP_026945725.1, WP_026945810.1